# Adamts3
Organism: Mus musculus (translated from human by orthology)
Evidence: text mining, prediction, high-throughput screens or automatic expansion of pathway diagrams; not curated as such by hand
Identifier: E9Q287

Text-mined or predicted regulation:
1. Transcription factors without a cited paper, each regulates transcription of Adamts3: Ar [RegNetwork, TRED, DoRothEA confidence D]; Cebpa, Ctcf, Egr1, Fos, Mitf, Prdm14, Spi1, Stat1, Tfap2c, Znf263 [PAZAR, DoRothEA confidence D]; Cebpb, Ep300, Foxa2, Hdac2, Hey1, Hnf4g, Hsf1, Rxra, Sp1, Tcf4 [ENCODE-distal]; Erg, Gabpa, Hmbox1, Klf13, Meis2, Pax8, Pknox1 [ReMap, DoRothEA confidence D]; Foxa1, Hnf4a [ENCODE-distal, PAZAR, DoRothEA confidence D]